Carotenoid biosynthesis - Thermosynechococcus sichuanensis
KEGG pathway tsq00906
Organism: Thermosynechococcus sichuanensis (Prokaryotes > Bacteria > Cyanobacteriota > Thermosynechococcus)
Projected from a reference pathway through KEGG orthologs, so not all of it need apply to this organism.
Only part of this genome's gene assignments is listed here.
Class: Metabolism > Metabolism of terpenoids and polyketides

Reactions:
  15-cis-Phytoene => 15,9'-dicis-Phytofluene. 15-cis-Phytoene + Plastoquinone <=> 15,9'-dicis-Phytofluene + Plastoquinol (R09653, EC 1.3.5.5). Catalysed by 15-cis-phytoene desaturase: pds (D3A95_11950).
  15,9'-dicis-Phytofluene => 9,15,9'-tricis-zeta-Carotene. 15,9'-dicis-Phytofluene + Plastoquinone <=> 9,15,9'-tricis-zeta-Carotene + Plastoquinol (R09654, EC 1.3.5.5). Catalysed by 15-cis-phytoene desaturase: pds.
  9,9'-dicis-zeta-Carotene => 7,9,9'-tricis-Neurosporene. 9,9'-dicis-zeta-Carotene + Quinone <=> 7,9,9'-tricis-Neurosporene + Hydroquinone (R09656, EC 1.3.5.6). Catalysed by zeta-carotene desaturase: zds (D3A95_05655).
  7,9,9'-tricis-Neurosporene => 7,9,7',9'-tetracis-Lycopene. 7,9,9'-tricis-Neurosporene + Quinone <=> 7,9,7',9'-tetracis-Lycopene + Hydroquinone (R09658, EC 1.3.5.6). Catalysed by zeta-carotene desaturase: zds.
  all-trans-Phytofluene => all-trans-zeta-Carotene. all-trans-Phytofluene + Acceptor <=> all-trans-zeta-Carotene + Reduced acceptor (R04787, EC 1.3.5.5). Catalysed by 15-cis-phytoene desaturase: pds.
  all-trans-zeta-Carotene => all-trans-Neurosporene. all-trans-zeta-Carotene + Reduced acceptor + Oxygen <=> all-trans-Neurosporene + 2 H2O + Acceptor (R04798, EC 1.3.5.6). Catalysed by zeta-carotene desaturase: zds.
  all-trans-Neurosporene => Lycopene. all-trans-Neurosporene + Reduced acceptor + Oxygen <=> Lycopene + Acceptor + 2 H2O (R04800, EC 1.3.5.6). Catalysed by zeta-carotene desaturase: zds.
  15-cis-Phytoene => all-trans-Phytofluene. all-trans-Phytoene + Acceptor <=> all-trans-Phytofluene + Reduced acceptor (R04786, EC 1.3.5.5). Catalysed by 15-cis-phytoene desaturase: pds.
